Pyridoxine 5'-phosphate biosynthesis in Sphingobium fontiphilum

Class: Cofactor biosynthesis. Proteins placed by automatic annotation (unreviewed entries).

Sub-pathway: pyridoxine 5'-phosphate from D-erythrose 4-phosphate
Step 4 of 5: 4-hydroxythreonine-4-phosphate dehydrogenase (EC 1.1.1.262). Genes: pdxA (GGR44_001507, A0A7W6DEX0)
  4-(phosphooxy)-L-threonine + NAD(+) = 3-amino-2-oxopropyl phosphate + CO2 + NADH [RHEA:32275]
Step 5 of 5: pyridoxine 5'-phosphate synthase (EC 2.6.99.2). Genes: pdxJ (GGR44_001745, A0A7W6DF14)
  3-amino-2-oxopropyl phosphate + 1-deoxy-D-xylulose 5-phosphate = pyridoxine 5'-phosphate + phosphate + 2 H2O + H(+) [RHEA:15265]
